Organism: Adlercreutzia equolifaciens DSM 19450, genome GCF_000478885.1 (Actinomycetota); 1 of 2 orthologous groups of one pathway present.

- AdhE, Succinate-semialdehyde dehydrogenase (COG1012; EC 1.2.1.16): AEQU_RS00440 (WP_022738166.1, 485 aa)
  (1) succinate semialdehyde + NADP(+) + H2O = succinate + NADPH + 2 H(+). (2) succinate semialdehyde + NAD(+) + H2O = succinate + NADH + 2 H(+)
Not found in this genome: PutA (COG0506)

Pathway or system: Proline degradation.
